Pentose and glucuronate interconversions in Klebsiella michiganensis FDAARGOS 66
Subsystem of AGORA2 Klebsiella michiganensis FDAARGOS 66, a genome-scale metabolic model of Klebsiella michiganensis FDAARGOS 66, version 2.01. It holds 19 reactions and 22 genes.
Reactions are grouped by the subsystem they have in other AGORA2 strains.

1. arabinose-5-phosphate isomerase (A5PISO), EC 5.3.1.13
   D-ribulose 5-phosphate(2-) ⇌ D-Arabinose 5-phosphate  (cytoplasm)
   Genes: Klebsiella_michiganensis_FDAARGOS_66__.RAST.CDS.1331

2. D-arabitol dehydrogenase (ABTDG), EC 1.1.1.11
   D-Arabitol + NAD+ ⇌ H+ + NADH + D-xylulose  (cytoplasm)
   Genes: Klebsiella_michiganensis_FDAARGOS_66__.RAST.CDS.5953

3. xylose isomerase (XYLI1), EC 5.3.1.5
   aldehydo-D-xylose ⇌ D-xylulose  (cytoplasm)
   Genes: Klebsiella_michiganensis_FDAARGOS_66__.RAST.CDS.1707

4. altronate hydrolase (ALTRH), EC 4.2.1.7
   D-Altronate → 2-Dehydro-3-deoxy-D-gluconate + H2O  (cytoplasm)
   Genes: Klebsiella_michiganensis_FDAARGOS_66__.RAST.CDS.1244

5. 2-dehydro-3-deoxygluconokinase (DDGLK), EC 2.7.1.178, 2.7.1.45
   2-Dehydro-3-deoxy-D-gluconate + ATP → 2-Dehydro-3-deoxy-D-gluconate 6-phosphate + ADP + H+  (cytoplasm)
   Genes: Klebsiella_michiganensis_FDAARGOS_66__.RAST.CDS.1649

6. L-arabinose isomerase (ARAI), EC 5.3.1.4
   L-arabinose ⇌ L-Ribulose  (cytoplasm)
   Genes: Klebsiella_michiganensis_FDAARGOS_66__.RAST.CDS.2817

7. glucuronate isomerase (D-glucuronate) (GUI1), EC 5.3.1.12
   D-glucuronate ⇌ D-Fructuronate  (cytoplasm)
   Genes: Klebsiella_michiganensis_FDAARGOS_66__.RAST.CDS.1245

8. Mannonate oxidoreductase (MANAO), EC 1.1.1.57
   D-Mannonate + NAD+ ⇌ D-Fructuronate + H+ + NADH  (cytoplasm)
   Genes: Klebsiella_michiganensis_FDAARGOS_66__.RAST.CDS.3040 or Klebsiella_michiganensis_FDAARGOS_66__.RAST.CDS.1009 or Klebsiella_michiganensis_FDAARGOS_66__.RAST.CDS.6033 or Klebsiella_michiganensis_FDAARGOS_66__.RAST.CDS.5138

9. glucuronate isomerase (D-galacturonate) (GUI2), EC 5.3.1.12
   D-Galacturonate ⇌ D-Tagaturonate  (cytoplasm)
   Genes: Klebsiella_michiganensis_FDAARGOS_66__.RAST.CDS.1245

10. tagaturonate reductase (TAGURr), EC 1.1.1.58
   D-Altronate + NAD+ ⇌ H+ + NADH + D-Tagaturonate  (cytoplasm)
   Genes: Klebsiella_michiganensis_FDAARGOS_66__.RAST.CDS.5080 or Klebsiella_michiganensis_FDAARGOS_66__.RAST.CDS.2682

11. 3-keto-L-gulonate 6-phosphate decarboxylase (KG6PDC), EC 4.1.1.85
   3-keto-L-gulonate-6-phosphate + H+ → CO2 + L-Xylulose 5-phosphate  (cytoplasm)
   Genes: Klebsiella_michiganensis_FDAARGOS_66__.RAST.CDS.2399

12. L-ribulose-5-phosphate 3-epimerase (RB5PE)
   L-Ribulose 5-phosphate ⇌ L-Xylulose 5-phosphate  (cytoplasm)
   Genes: Klebsiella_michiganensis_FDAARGOS_66__.RAST.CDS.2400

13. Lacaldehyde reductase (R-propane-1,2-diol forming), NADPH (LCARRy), EC 1.1.1.21
   H+ + (R)-lactaldehyde + NADPH ⇌ (R)-propane-1,2-diol + NADP+  (cytoplasm)
   Genes: Klebsiella_michiganensis_FDAARGOS_66__.RAST.CDS.855

14. D-mannonate hydrolyase (MNNH), EC 4.2.1.8
   D-Mannonate → 2-Dehydro-3-deoxy-D-gluconate + H2O  (cytoplasm)
   Genes: Klebsiella_michiganensis_FDAARGOS_66__.RAST.CDS.3041

15. L-ribulose-phosphate 4-epimerase (RBP4E), EC 5.1.3.4
   L-Ribulose 5-phosphate ⇌ D-xylulose 5-phosphate(2-)  (cytoplasm)
   Genes: Klebsiella_michiganensis_FDAARGOS_66__.RAST.CDS.2816 or Klebsiella_michiganensis_FDAARGOS_66__.RAST.CDS.3690

16. ribitol dehydrogenase (RBTDG), EC 1.1.1.56
   NAD+ + D-ribitol ⇌ H+ + NADH + D-ribulose  (cytoplasm)
   Genes: Klebsiella_michiganensis_FDAARGOS_66__.RAST.CDS.5956

17. Rhamnulokinase (RMK2), EC 2.7.1.5
   ATP + L-xylulose ⇌ ADP + H+ + L-Xylulose 1-phosphate  (cytoplasm)
   Genes: Klebsiella_michiganensis_FDAARGOS_66__.RAST.CDS.2033

18. 3-Dehydro-L-gulonate:NAD+ 2-oxidoreductase (3DGUR), EC 1.1.1.130
   3-dehydro-L-gulonate + NADP+ ⇌ (4R,5S)-4,5,6-trihydroxy-2,3-dioxohexanoate + H+ + NADPH  (cytoplasm)
   Genes: Klebsiella_michiganensis_FDAARGOS_66__.RAST.CDS.1717

19. 2,3 dioxo-L-gulonate reductase (DOGULNR), EC 1.1.1.-
   (4R,5S)-4,5,6-trihydroxy-2,3-dioxohexanoate + H+ + NADH → 3-dehydro-L-gulonate + NAD+  (cytoplasm)
   Genes: Klebsiella_michiganensis_FDAARGOS_66__.RAST.CDS.1717